# Enterobacter ludwigii 93A:C

Carbohydrate-active enzymes of this genome, by CAZy family (locus or protein name [GenBank protein]).
Taxonomy ID: 299767
Lineage: cellular organisms; Bacteria; Pseudomonadati; Pseudomonadota; Gammaproteobacteria; Enterobacterales; Enterobacteriaceae; Enterobacter; Enterobacter cloacae complex
Glycoside Hydrolases (GH) in 81 proteins; GlycosylTransferases (GT) in 45 proteins; Polysaccharide Lyases (PL) in 1 proteins; Carbohydrate Esterases (CE) in 6 proteins; Carbohydrate-Binding Modules (CBM) in 14 proteins

GH1 (7): RIK66_04650 [WNI46106.1]; RIK66_06440 [WNI46435.1]; RIK66_23195 [WNI45216.1]; RIK66_04495 [WNI46077.1]; RIK66_04355 (BglA) [WNI46051.1]; RIK66_16360 [WNI43944.1]; RIK66_05160 [WNI46203.1]
GH2 (1): RIK66_18560 [WNI44354.1]
GH3 (3): RIK66_14280 (NagZ) [WNI43555.1]; RIK66_07830 (BglX) [WNI46689.1]; RIK66_13600 [WNI43428.1]
GH4 (3): RIK66_06225 [WNI46392.1]; RIK66_13830 [WNI43469.1]; RIK66_23345 [WNI45244.1]
GH5 (1): RIK66_20850 [WNI44784.1]
GH5+CBM35 (1): RIK66_04490 [WNI46076.1]
GH8 (2): RIK66_01260 [WNI45468.1]; RIK66_01300 (BcsZ) [WNI47562.1]
GH13 (6): RIK66_10830 [WNI47250.1]; RIK66_12200 [WNI47507.1]; RIK66_22610 [WNI45104.1]; RIK66_08985 (AmyA) [WNI46905.1]; RIK66_11750 (TreY) [WNI47422.1]; RIK66_21105 (TreC) [WNI44829.1]
GH18 (1): RIK66_13990 [WNI43500.1]
GH18+CBM5+CBM5 (1): RIK66_15995 [WNI43872.1]
GH19+CBM73 (1): RIK66_15985 [WNI43870.1]
GH20 (1): RIK66_21085 [WNI44826.1]
GH23 (5): RIK66_09765 (EmtA) [WNI47045.1]; RIK66_15990 (IagB) [WNI43871.1]; RIK66_04040 (MltC) [WNI45992.1]; RIK66_20355 (SltY) [WNI44691.1]; RIK66_06090 (MltF) [WNI46365.1]
GH23+CBM50+CBM50 (1): RIK66_19355 (MltD) [WNI44506.1]
GH24 (5): RIK66_03500 [WNI45891.1]; RIK66_01365 (fragment) [WNI45487.1]; RIK66_15480 [WNI43776.1]; RIK66_16695 [WNI44010.1]; RIK66_11540 [WNI47386.1]
GH26 (1): RIK66_14130 [WNI43527.1]
GH31 (3): RIK66_23775 [WNI45320.1]; RIK66_16335 [WNI43939.1]; RIK66_23000 (YicI) [WNI45179.1]
GH32 (3): RIK66_20900 [WNI44792.1]; RIK66_11430 [WNI47365.1]; RIK66_20910 [WNI44794.1]
GH36 (2): RIK66_03145 [WNI45822.1]; RIK66_23880 [WNI45341.1]
GH37 (2): RIK66_09785 [WNI47049.1]; RIK66_01380 [WNI45490.1]
GH38 (2): RIK66_21125 [WNI44833.1]; RIK66_17020 (MngB) [WNI44069.1]
GH42 (1): RIK66_14830 [WNI43658.1]
GH43 (1): RIK66_19820 [WNI44590.1]
GH43+CBM91 (1): RIK66_21015 [WNI44813.1]
GH53 (1): RIK66_14835 [WNI43659.1]
GH65 (1): RIK66_10865 [WNI47257.1]
GH73 (3): RIK66_08735 (FlgJ) [WNI46857.1]; RIK66_14415 (FlgJ) [WNI43581.1]; RIK66_15055 [WNI43698.1]
GH77 (1): RIK66_01865 (MalQ) [WNI45581.1]
GH88 (1): RIK66_03810 [WNI45949.1]
GH102 (1): RIK66_04785 (MltA) [WNI46129.1]
GH103 (1): RIK66_05240 (MltB) [WNI46218.1]
GH105 (1): RIK66_09340 [WNI46966.1]
GH127 (1): RIK66_22680 [WNI45118.1]
GH154 (1): RIK66_03800 [WNI45947.1]
GH186 (2): RIK66_12135 [WNI47495.1]; RIK66_14570 (MdoG) [WNI43612.1]
GHnc (4): RIK66_00115 [WNI43148.1]; RIK66_22605 [WNI45103.1]; RIK66_23315 [WNI45238.1]; RIK66_14330 (YceG) [WNI43565.1]
GT2 (13): RIK66_22850 [WNI45150.1]; RIK66_14565 (MdoH) [WNI43611.1]; RIK66_01290 (BcsA) [WNI45473.1]; RIK66_22810 [WNI45142.1]; RIK66_22880 [WNI45156.1]; RIK66_15320 [WNI43747.1]; RIK66_01485 (ArnC) [WNI47567.1]; RIK66_03950 (PgaC) [WNI45977.1]; RIK66_01560 [WNI45521.1]; RIK66_08255 [WNI46770.1]; RIK66_08125 (WcaA) [WNI46745.1]; RIK66_22890 [WNI45158.1]; RIK66_08145 (WcaE) [WNI46749.1]
GT4 (4): RIK66_22870 [WNI45154.1]; RIK66_08170 (WcaI) [WNI46753.1]; RIK66_08200 (WcaL) [WNI46759.1]; RIK66_22875 [WNI45155.1]
GT5 (1): RIK66_01825 (GlgA) [WNI45573.1]
GT9 (5): RIK66_22840 (RfaC) [WNI45148.1]; RIK66_22865 (RfaQ) [WNI45153.1]; RIK66_22815 [WNI45143.1]; RIK66_14035 [WNI43509.1]; RIK66_22835 (RfaF) [WNI45147.1]
GT19 (1): RIK66_19505 (LpxB) [WNI44530.1]
GT20 (1): RIK66_09220 (OtsA) [WNI46943.1]
GT26 (1): RIK66_00970 (WecG) [WNI45422.1]
GT28 (1): RIK66_19920 (MurG) [WNI44609.1]
GT30 (1): RIK66_22885 (WaaA) [WNI45157.1]
GT35 (2): RIK66_01830 (GlgP) [WNI45574.1]; RIK66_01860 (MalP) [WNI45580.1]
GT51 (4): RIK66_01960 (MrcA) [WNI45600.1]; RIK66_02830 (MtgA) [WNI45762.1]; RIK66_19660 (MrcB) [WNI44561.1]; RIK66_06240 (PbpC) [WNI46395.1]
GT56 (1): RIK66_00960 [WNI45420.1]
GT83 (1): RIK66_01500 (ArnT) [WNI45509.1]
GT84+GH189+GH94 (1): RIK66_00315 [WNI43182.1]
GT111 (1): RIK66_08260 [WNI46771.1]
GT118 (1): RIK66_08245 [WNI46768.1]
GT119 (2): RIK66_17370 (MrdB) [WNI44128.1]; RIK66_19925 (FtsW) [WNI44610.1]
GT120 (1): RIK66_00965 (WzyE) [WNI45421.1]
GT121 (1): RIK66_22855 [WNI45151.1]
GTnc (2): RIK66_08135 (WcaC) [WNI46747.1]; RIK66_08230 (PseG) [WNI46765.1]
PL22 (1): RIK66_04575 [WNI46092.1]
CE4 (1): RIK66_14915 (PuuE) [WNI47659.1]
CE4+GH153 (1): RIK66_03955 (PgaB) [WNI45978.1]
CE8 (1): RIK66_16645 [WNI44001.1]
CE9 (2): RIK66_03170 (NagA) [WNI45827.1]; RIK66_17220 (NagA) [WNI44106.1]
CE11 (1): RIK66_19890 (LpxC) [WNI44603.1]
CBM34+GH13 (1): RIK66_18875 (MalZ) [WNI44415.1]
CBM48+GH13 (4): RIK66_01815 (GlgX) [WNI45571.1]; RIK66_01810 (GlgB) [WNI45570.1]; RIK66_11745 (TreZ) [WNI47421.1]; RIK66_11755 (GlgX) [WNI47423.1]
CBM50 (4): RIK66_09430 (MepM) [WNI46983.1]; RIK66_05025 (NlpD) [WNI46176.1]; RIK66_04425 (ActS) [WNI46064.1]; RIK66_18065 (LysM) [WNI44259.1]